Organism: Klebsiella terrigena. Proteins placed by automatic annotation (unreviewed entries).

Sub-pathway: 4-methyl-5-(2-phosphoethyl)-thiazole from 5-(2-hydroxyethyl)-4-methylthiazole
Step 1 of 1: hydroxyethylthiazole kinase (EC 2.7.1.50). Genes: thiM (NCTC9997_02126, A0A7Z8Z850)
  5-(2-hydroxyethyl)-4-methylthiazole + ATP = 4-methyl-5-(2-phosphooxyethyl)-thiazole + ADP + H(+) [RHEA:24212]

Sub-pathway: thiamine phosphate from 4-amino-2-methyl-5-diphosphomethylpyrimidine and 4-methyl-5-(2-phosphoethyl)-thiazole
Step 1 of 1: thiamine phosphate synthase (EC 2.5.1.3). Genes: thiE (NCTC9997_05793, A0A7Z8ZG10)
  2-(2-carboxy-4-methylthiazol-5-yl)ethyl phosphate + 4-amino-2-methyl-5-(diphosphooxymethyl)pyrimidine + 2 H(+) = thiamine phosphate + CO2 + diphosphate [RHEA:47848]
  2-[(2R,5Z)-2-carboxy-4-methylthiazol-5(2H)-ylidene]ethyl phosphate + 4-amino-2-methyl-5-(diphosphooxymethyl)pyrimidine + 2 H(+) = thiamine phosphate + CO2 + diphosphate [RHEA:47844]
  4-methyl-5-(2-phosphooxyethyl)-thiazole + 4-amino-2-methyl-5-(diphosphooxymethyl)pyrimidine + H(+) = thiamine phosphate + diphosphate [RHEA:22328]

Sub-pathway: thiamine phosphate from thiamine
Step 1 of 1: thiamine kinase (EC 2.7.1.89). Genes: thiK (NCTC9997_04018, A0A7Z8ZDK8)
  thiamine + ATP = thiamine phosphate + ADP + H(+) [RHEA:12012]

Sub-pathway: thiamine diphosphate from thiamine phosphate
Step 1 of 1: thiamine-phosphate kinase (EC 2.7.4.16). Genes: thiL (NCTC9997_04891, A0A6D1SAK3)
  thiamine phosphate + ATP = thiamine diphosphate + ADP [RHEA:15913]

Not placed at a step:
Member: tRNA uracil 4-sulfurtransferase (EC 2.8.1.4). Genes: thiI (NCTC9997_04885, A0A380SQF1)
  [ThiI sulfur-carrier protein]-S-sulfanyl-L-cysteine + a uridine in tRNA + 2 reduced [2Fe-2S]-[ferredoxin] + ATP + H(+) = [ThiI sulfur-carrier protein]-L-cysteine + a 4-thiouridine in tRNA + 2 oxidized [2Fe-2S]-[ferredoxin] + AMP + diphosphate [RHEA:24176]
  [ThiS sulfur-carrier protein]-C-terminal Gly-Gly-AMP + S-sulfanyl-L-cysteinyl-[cysteine desulfurase] + AH2 = [ThiS sulfur-carrier protein]-C-terminal-Gly-aminoethanethioate + L-cysteinyl-[cysteine desulfurase] + A + AMP + 2 H(+) [RHEA:43340]
Member: phosphomethylpyrimidine synthase (EC 4.1.99.17). Genes: thiC (NCTC9997_05792, A0A7Z9CV89)
  5-amino-1-(5-phospho-beta-D-ribosyl)imidazole + S-adenosyl-L-methionine = 4-amino-2-methyl-5-(phosphooxymethyl)pyrimidine + CO + 5'-deoxyadenosine + formate + L-methionine + 3 H(+) [RHEA:24840]
Member: thiazole synthase (EC 2.8.1.10). Genes: thiG (NCTC9997_05796, A0A1V2BE09)
  [ThiS sulfur-carrier protein]-C-terminal-Gly-aminoethanethioate + 2-iminoacetate + 1-deoxy-D-xylulose 5-phosphate = [ThiS sulfur-carrier protein]-C-terminal Gly-Gly + 2-[(2R,5Z)-2-carboxy-4-methylthiazol-5(2H)-ylidene]ethyl phosphate + 2 H2O + H(+) [RHEA:26297]
Member: aminopyrimidine aminohydrolase (EC 3.5.99.2). Genes: NCTC9997_03913 (A0A7Z8ZDE5)
  4-amino-5-aminomethyl-2-methylpyrimidine + H2O = 4-amino-5-hydroxymethyl-2-methylpyrimidine + NH4(+) [RHEA:31799]
  thiamine + H2O = 5-(2-hydroxyethyl)-4-methylthiazole + 4-amino-5-hydroxymethyl-2-methylpyrimidine + H(+) [RHEA:17509]
Other members. Genes: thiD (NCTC9997_02127, A0A1V2BR13)

Pathway: thiamine diphosphate biosynthesis (cofactor biosynthesis) in Klebsiella terrigena.
